Gut microbiome atlas model msp_0252: genome-scale metabolic model of unclassified Ruminiclostridium (metagenomic species pangenome msp_0252)
An automatically built model of a metagenomic species pangenome from the Human Gut Microbiome Atlas. It has no gene rules.

The model has 1527 reactions, 1508 metabolites and 0 genes. Metabolites by compartment: cytosol 1360, boundary 144, extracellular 3, extracellularC 1.
The model file names no subsystems; reactions are grouped by the subsystem or pathway that their identifiers have in BiGG, VMH, KEGG or MetaCyc, so a group may be only a fragment of its pathway.

Subsystems (reactions, genes):
- Reactions with no subsystem: 429, 0
- Transport: 156, 0
- Exchange and demand reactions: 134, 0
- Purine metabolism: 59, 0
- Pyrimidine metabolism: 47, 0
- Fatty acid biosynthesis: 43, 0
- Cysteine and methionine metabolism: 28, 0
- Galactose metabolism: 23, 0
- Porphyrin and chlorophyll metabolism: 22, 0
- Glycolysis / Gluconeogenesis: 19, 0
- Amino sugar and nucleotide sugar metabolism: 19, 0
- Nicotinate and nicotinamide metabolism: 19, 0
- Arginine and proline metabolism: 19, 0
- Glycine, serine and threonine metabolism: 18, 0
- Phenylalanine, tyrosine and tryptophan biosynthesis: 18, 0
- Starch and sucrose metabolism: 17, 0
- Aminoacyl-tRNA biosynthesis: 17, 0
- Alanine, aspartate and glutamate metabolism: 16, 0
- Terpenoid backbone biosynthesis: 16, 0
- Pyruvate metabolism: 15, 0
- Lysine biosynthesis: 15, 0
- Ubiquinone and other terpenoid-quinone biosynthesis: 15, 0
- One carbon pool by folate: 14, 0
- Glycerolipid metabolism: 13, 0
- Valine, leucine and isoleucine biosynthesis: 13, 0
- Drug metabolism - other enzymes: 13, 0
- Fructose and mannose metabolism: 12, 0
- Propanoate metabolism: 11, 0
- Pentose phosphate pathway: 11, 0
- Pantothenate and CoA biosynthesis: 10, 0
- Phenylalanine metabolism: 10, 0
- Citrate cycle (TCA cycle): 10, 0
- Pentose and glucuronate interconversions: 10, 0
- Thiamine metabolism: 10, 0
- Folate biosynthesis: 9, 0
- Histidine metabolism: 9, 0
- Peptidoglycan biosynthesis: 9, 0
- Glutathione metabolism: 8, 0
- Methane metabolism: 8, 0
- Glycerophospholipid metabolism: 7, 0
- Lipopolysaccharide biosynthesis: 7, 0
- Riboflavin metabolism: 6, 0
- Vitamin B6 metabolism: 6, 0
- Butanoate metabolism: 6, 0
- Sphingolipid metabolism: 6, 0
- Selenocompound metabolism: 6, 0
- Streptomycin biosynthesis: 5, 0
- Glyoxylate and dicarboxylate metabolism: 5, 0
- Tryptophan metabolism: 5, 0
- Benzoate degradation: 5, 0
- Chloroalkane and chloroalkene degradation: 5, 0
- Chlorocyclohexane and chlorobenzene degradation: 5, 0
- Nitrogen metabolism: 4, 0
- Taurine and hypotaurine metabolism: 4, 0
- Lysine degradation: 4, 0
- Valine, leucine and isoleucine degradation: 4, 0
- Aminobenzoate degradation: 4, 0
- Primary bile acid biosynthesis: 4, 0
- D-Glutamine and D-glutamate metabolism: 3, 0
- Tyrosine metabolism: 3, 0
- Fatty Acid Degradation: 3, 0
- Styrene degradation: 3, 0
- Lipoic acid metabolism: 3, 0
- alpha-Linolenic acid metabolism: 3, 0
- D-Alanine metabolism: 2, 0
- Synthesis and degradation of ketone bodies: 2, 0
- Sulfur metabolism: 2, 0
- beta-Alanine metabolism: 2, 0
- Carbon fixation in photosynthetic organisms: 2, 0
- Biotin metabolism: 2, 0
- Inositol phosphate metabolism: 2, 0
- L-idonate degradation: 2, 0
- Cyanoamino acid metabolism: 2, 0
- Phosphonate and phosphinate metabolism: 2, 0
- Ascorbate and aldarate metabolism: 2, 0
- Naphthalene degradation: 2, 0
- glycine betaine biosynthesis IV (from glycine): 2, 0
- (aminomethyl)phosphonate degradation: 1, 0
- superoxide radicals degradation: 1, 0
- glucose and glucose-1-phosphate degradation: 1, 0
- superpathway of chorismate metabolism: 1, 0
- S-methyl-5-thio-alpha-D-ribose 1-phosphate degradation II: 1, 0
- beta-alanine biosynthesis II: 1, 0
- superpathway of (Kdo)2-lipid A biosynthesis: 1, 0
- succinoglycan biosynthesis: 1, 0
- D-arabinose degradation II: 1, 0
- sedoheptulose bisphosphate bypass: 1, 0
- L-lysine biosynthesis I: 1, 0
- glycocholate metabolism (bacteria): 1, 0
- superpathway of pentose and pentitol degradation: 1, 0
- methylglyoxal degradation VI: 1, 0
- superpathway of seleno-compound metabolism: 1, 0
- Steroid hormone biosynthesis: 1, 0
- D-Arginine and D-ornithine metabolism: 1, 0
- lactose degradation II: 1, 0
- Phenylpropanoid biosynthesis: 1, 0
- Caprolactam degradation: 1, 0
- Xylene degradation: 1, 0
- Biosynthesis of ansamycins: 1, 0
- Metabolism of xenobiotics by cytochrome P450: 1, 0
- N-Glycan biosynthesis: 1, 0
- Ether lipid metabolism: 1, 0
- Glycosphingolipid biosynthesis - ganglio series: 1, 0
- Penicillin and cephalosporin biosynthesis: 1, 0
- UREA CYCLE: 1, 0
- vancomycin resistance I: 1, 0
- Biosynthesis of unsaturated fatty acids: 1, 0
- superpathway of fatty acid biosynthesis II (plant): 1, 0
- palmitate biosynthesis I (animals and fungi): 1, 0
- superpathway of branched chain amino acid biosynthesis: 1, 0
- superpathway of methylglyoxal degradation: 1, 0
- spermine and spermidine degradation I: 1, 0
- superpathway of phospholipid biosynthesis I (bacteria): 1, 0
- fructoselysine and psicoselysine degradation: 1, 0
- Flavone and flavonol biosynthesis: 1, 0
- ketogluconate metabolism: 1, 0
- ATP biosynthesis: 1, 0
- L-leucine degradation I: 1, 0

Biomass reaction Biomass_Bacteria: 54.613 H2O + 59.98 ATP + 0.001787 NAD + 4.5e-05 NADH + 0.000335 NADPH + 0.000112 NADP + 0.000168 CoA + 0.01128 NH3 + 0.000223 FAD + 0.000223 Pyridoxal phosphate + 0.000223 S-Adenosyl-L-methionine + 0.000279 Acetyl-CoA + 0.2557 L-Glutamate + 0.000223 Heme + 0.003008 Mn2+ + 0.5953 Glycine + 0.003008 Zn2+ + 0.4991 L-Alanine + 0.2091 GTP + 0.3334 L-Lysine + 0.2342 L-Aspartate + 0.000223 GSH + 0.00376 Sulfate + 0.2874 L-Arginine + 0.1298 CTP + 0.2557 L-Glutamine + 0.2097 L-Serine + 0.000223 TPP + 0.003008 Cu2+ + 0.1493 L-Methionine + 0.1401 UTP + 0.004512 Ca2+ + 0.05523 L-Tryptophan + 0.18 L-Phenylalanine + 0.134 L-Tyrosine + 3.1e-05 Malonyl-CoA + 9.8e-05 Succinyl-CoA + 0.08899 L-Cysteine + 0.000223 Tetrahydrofolate + 0.004512 Cl- + 0.4378 L-Leucine + 0.02481 dATP + 0.03327 Putrescine + 0.0921 L-Histidine + 0.000223 5-10-Methylenetetrahydrofolate + 0.2148 L-Proline + 0.2342 L-Asparagine + 0.003008 Co2+ + 0.4119 L-Valine + 0.2465 L-Threonine + 0.000223 10-Formyltetrahydrofolate + 0.000223 Chorismate + 0.000223 Riboflavin + 0.02561 dGTP + 0.007519 Mg + 0.006744 Spermidine + 0.2823 L-Isoleucine + 0.000223 5-Methyltetrahydrofolate + 0.02561 dCTP + 0.02481 TTP + 0.000223 Siroheme + 5.5e-05 Bactoprenyl diphosphate + 0.006767 Fe2+ + 0.006767 fe3 + 0.001345 two linked disacharide tripeptide murein units (uncrosslinked, middle of chain) + 0.000605 two disacharide linked murein units, tripeptide crosslinked tetrapeptide (A2pm->D-ala) (middle of chain) + 0.005381 two linked disacharide tetrapeptide murein units (uncrosslinked, middle of chain) + 0.005448 two disacharide linked murein units, tetrapeptide corsslinked tetrapeptide (A2pm->D-ala) (middle of chain) + 0.000673 three disacharide linked murein units (tetrapeptide crosslinked tetrapeptide (A2pm->D-ala) & tetrapeptide corsslinked tetrapeptide (A2pm->D-ala)) (middle of chain) => 59.81 ADP + 58.8062 Phosphate + 0.7498 PPi + 59.81 H+ + Biomass